Tricarboxylic acid cycle in Wenzhouxiangella marina

Class: Carbohydrate metabolism. Proteins placed by automatic annotation (unreviewed entries).

Sub-pathway: isocitrate from oxaloacetate
Step 1 of 2: citrate synthase (unknown stereospecificity) (EC 2.3.3.16); citrate (Si)-synthase (EC 2.3.3.1). Genes: WM2015_263 (A0A0K0XSL3)
  oxaloacetate + acetyl-CoA + H2O = citrate + CoA + H(+) [RHEA:16845]
Step 1 of 2: citrate synthase (unknown stereospecificity) (EC 2.3.3.16); citrate (Si)-synthase (EC 2.3.3.1); 2-methylcitrate synthase (EC 2.3.3.5). Genes: WM2015_1765 (A0A0K0XWX3)
  oxaloacetate + acetyl-CoA + H2O = citrate + CoA + H(+) [RHEA:16845]
  propanoyl-CoA + oxaloacetate + H2O = (2S,3S)-2-methylcitrate + CoA + H(+) [RHEA:23780]
Step 2 of 2: aconitate hydratase (EC 4.2.1.3). Genes: WM2015_1408 (A0A0K0XVT2)
  citrate = D-threo-isocitrate [RHEA:10336]

Sub-pathway: succinate from succinyl-CoA (ligase route)
Step 1 of 1: succinate--CoA ligase (ADP-forming) (EC 6.2.1.5); succinate--CoA ligase (GDP-forming) (EC 6.2.1.4). Genes: sucD (WM2015_1969, A0A0K0XXD0), sucC (WM2015_1970, A0A0K0XXJ8)
  succinate + ATP + CoA = succinyl-CoA + ADP + phosphate [RHEA:17661]
  GTP + succinate + CoA = succinyl-CoA + GDP + phosphate [RHEA:22120]

Sub-pathway: fumarate from succinate (eukaryal route)
Step 1 of 1: succinate dehydrogenase (EC 1.3.5.1). Genes: WM2015_1811 (A0A0K0XWX1)
  a quinone + succinate = fumarate + a quinol [RHEA:40523]

Sub-pathway: (S)-malate from fumarate
Step 1 of 1: fumarate hydratase (EC 4.2.1.2). Genes: fumC (WM2015_1431, A0A0K0XVU3)
  (S)-malate = fumarate + H2O [RHEA:12460]

Not placed at a step:
Other members. Genes: WM2015_1812 (A0A0K0XWV1)
